Biotin biosynthesis in Ochrobactrum soli

Class: Cofactor biosynthesis. Proteins placed by automatic annotation (unreviewed entries).

Sub-pathway: 7,8-diaminononanoate from 8-amino-7-oxononanoate (SAM route)
Step 1 of 1: adenosylmethionine--8-amino-7-oxononanoate transaminase (EC 2.6.1.62). Genes: bioA (HKX02_04685, A0A849KRQ4)
  (8S)-8-amino-7-oxononanoate + S-adenosyl-L-methionine = S-adenosyl-4-methylsulfanyl-2-oxobutanoate + (7R,8S)-7,8-diammoniononanoate [RHEA:16861]

Sub-pathway: biotin from 7,8-diaminononanoate
Step 1 of 2: dethiobiotin synthase (EC 6.3.3.3). Genes: bioD (HKX02_04680, A0A849KDE5)
  (7R,8S)-7,8-diammoniononanoate + CO2 + ATP = (4R,5S)-dethiobiotin + ADP + phosphate + 3 H(+) [RHEA:15805]
  (7R,8S)-8-amino-7-(carboxyamino)nonanoate + ATP = (4R,5S)-dethiobiotin + ADP + phosphate + H(+) [RHEA:63684]
Step 2 of 2: biotin synthase (EC 2.8.1.6). Genes: bioB (HKX02_04670, A0A849KGK6)
  (4R,5S)-dethiobiotin + (sulfur carrier)-SH + 2 reduced [2Fe-2S]-[ferredoxin] + 2 S-adenosyl-L-methionine = (sulfur carrier)-H + biotin + 2 5'-deoxyadenosine + 2 L-methionine + 2 oxidized [2Fe-2S]-[ferredoxin] [RHEA:22060]

Not placed at a step:
Member. Genes: bioZ (HKX02_04690, A0A849KIV7)
  glutaryl-CoA + malonyl-[ACP] + H(+) = 3-oxo-6-carboxyhexanoyl-[ACP] + CO2 + CoA [RHEA:67904]
  malonyl-[ACP] + an acyl-CoA + H(+) = a 3-oxoacyl-[ACP] + CO2 + CoA [RHEA:44448]
